8-amino-7-oxononanoate biosynthesis I in Halopteris paniculata
Subsystem of phaeogem Halopteris paniculata, a genome-scale metabolic model of Halopteris paniculata. It holds 11 reactions and 11 genes.

1. BioC (RXN-11475)
   S-adenosyl-L-methionine + a malonyl-[acp] → a malonyl-[acp] methyl ester + S-adenosyl-L-homocysteine  (cytosol)
   Genes: (H_paniculata_contig4251_10863_1) or (H_paniculata_contig149_2914_1)

2. 3-oxo-glutaryl-[acp] methyl ester synthase (RXN-11474)
   a malonyl-[acp] + a malonyl-[acp] methyl ester + H+ → a soluble [acyl-carrier protein] + a 3-oxoglutaryl-[acp] methyl ester + CO2  (cytosol)
   Genes: H_paniculata_contig6150_13865_1

3. 3-oxo-glutaryl-[acp] methyl ester reductase (RXN-11476)
   a 3-oxoglutaryl-[acp] methyl ester + NADPH + H+ → a (3R)-3-hydroxyglutaryl-[acp] methyl ester + NADP+  (cytosol)
   Genes: (H_paniculata_contig1722_4022_1) or (H_paniculata_contig15976_3464_1)

4. RXN-11477
   a (3R)-3-hydroxyglutaryl-[acp] methyl ester → a (2E)-enoylglutaryl-[acp] methyl ester + H2O  (cytosol)
   Genes: H_paniculata_contig8360_16377_1

5. RXN-11478
   a (2E)-enoylglutaryl-[acp] methyl ester + NADH + H+ → a glutaryl-[acp] methyl ester + NAD+  (cytosol)
   Genes: (H_paniculata_contig1091_594_1) or (H_paniculata_contig176_4187_1)

6. RXN-11479
   a glutaryl-[acp] methyl ester + a malonyl-[acp] + H+ → a 3-oxopimeloyl-[acp] methyl ester + CO2 + a soluble [acyl-carrier protein]  (cytosol)
   Genes: H_paniculata_contig6150_13865_1

7. 3-oxo-pimeloyl-[acp] methyl ester reductase (RXN-11480)
   a 3-oxopimeloyl-[acp] methyl ester + NADPH + H+ → a (3R)-3-hydroxypimeloyl-[acp] methyl ester + NADP+  (cytosol)
   Genes: (H_paniculata_contig1722_4022_1) or (H_paniculata_contig15976_3464_1)

8. RXN-11481
   a (3R)-3-hydroxypimeloyl-[acp] methyl ester → a (2E)-enoylpimeloyl-[acp] methyl ester + H2O  (cytosol)
   Genes: H_paniculata_contig8360_16377_1

9. RXN-11482
   a (2E)-enoylpimeloyl-[acp] methyl ester + NADH + H+ → a pimeloyl-[acp] methyl ester + NAD+  (cytosol)
   Genes: (H_paniculata_contig1091_594_1) or (H_paniculata_contig176_4187_1)

10. BioH (RXN-11483)
   a pimeloyl-[acp] methyl ester + H2O → a pimeloyl-[acp] + methanol + H+  (cytosol)
   Genes: H_paniculata_contig4251_10863_1

11. RXN-11484
   a pimeloyl-[acp] + L-alanine + H+ → (8S)-8-amino-7-oxononanoate + CO2 + a soluble [acyl-carrier protein]  (cytosol)
   Genes: (H_paniculata_contig2337_6306_1) or (H_paniculata_contig3142_8487_1) or (H_paniculata_contig8642_16603_1)

Genes: H_paniculata_contig6150_13865_1, H_paniculata_contig4251_10863_1, H_paniculata_contig149_2914_1, H_paniculata_contig1722_4022_1, H_paniculata_contig15976_3464_1, H_paniculata_contig8360_16377_1, H_paniculata_contig1091_594_1, H_paniculata_contig176_4187_1, H_paniculata_contig2337_6306_1, H_paniculata_contig3142_8487_1, H_paniculata_contig8642_16603_1